Organism: Sus scrofa

Inferred computationally, by protein orthology, from the curated human pathway; names of forms and residue numbers follow that pathway's proteins.

Steps, following the curated links (steps without a link are placed after those that make their inputs):

Step 1: CCNK binds CDK12
CDK12 + CCNK → CCNK:CDK12
Location: nucleoplasm
Where:
  CCNK:CDK12 = complex of CDK12, CCNK
References, PMID: 22012619
Leads to: step 2

Step 2: CCNK:CDK12 binds RNA Pol II at DNA repair genes
Elongation Complex at DNA Repair Genes + CCNK:CDK12 → CCNK:CDK12:Elongation Complex at DNA Repair Genes
Location: nucleoplasm
Where:
  Elongation Complex at DNA Repair Genes = complex of FACT complex, Hyperphosphorylated RNA Pol II at DNA repair genes, ELL, Elongin Complex, TFIIH, TCEA1
  FACT complex = complex of SSRP1, SUPT16H
  Hyperphosphorylated RNA Pol II at DNA repair genes = complex of CTDP1, NELF complex, RNA Polymerase II holoenzyme complex (hyperphosphorylated):TFIIF complex, DSIF complex, P-TEFb complex, Ghost homologue of Nascent mRNAs of DNA repair genes regulated by CDK12, Ghost homologue of DNA repair genes regulated by CDK12
  NELF complex = complex of Homologues of NELFCD, F1RQW5, NELFA, NELFB
  Homologues of NELFCD = any of NELFCD
  RNA Polymerase II holoenzyme complex (hyperphosphorylated):TFIIF complex = complex of RNA Polymerase II holoenzyme complex (hyperphosphorylated), TFIIF
  RNA Polymerase II holoenzyme complex (hyperphosphorylated) = complex of POLR2J, POLR2D, POLR2C, POLR2K, POLR2F, POLR2E, POLR2H, POLR2L, POLR2B, POLR2G, POLR2I, p-S2,S5(CTD)-POLR2A
  p-S2,S5(CTD)-POLR2A: with O-phospho-L-serine at 1843, O-phospho-L-serine at 1847, O-phospho-L-serine at 1850, O-phospho-L-serine at 1857, O-phospho-L-serine at 1861, O-phospho-L-serine at 1864, O-phospho-L-serine at 1868, O-phospho-L-serine at 1871, O-phospho-L-serine at 1875, O-phospho-L-serine at 1878, O-phospho-L-serine at 1882, O-phospho-L-serine at 1889, O-phospho-L-serine at 1892, O-phospho-L-serine at 1896, O-phospho-L-serine at 1899, O-phospho-L-serine at 1906, O-phospho-L-serine at 1910, O-phospho-L-serine at 1913, O-phospho-L-serine at 1917, O-phospho-L-serine at 1920, O-phospho-L-serine at 1924, O-phospho-L-serine at 1927, O-phospho-L-serine at 1931, O-phospho-L-serine at 1934
  TFIIF = complex of GTF2F2, GTF2F1
  DSIF complex = complex of p-SUPT5H, SUPT4H1
  p-SUPT5H: with phosphorylated residue
  P-TEFb complex = complex of CCNT1,CCNT2,CCNK, CDK9
  CCNT1,CCNT2,CCNK = any of CCNK, CCNT1, CCNT2
  Elongin Complex = complex of ELOA, Elongin B:C complex
  Elongin B:C complex = complex of A0A8W4FIM7, ELOB
  TFIIH = complex of CAK, GTF2H2 (GTF2H2C), GTF2H3, GTF2H4, GTF2H5, ERCC2, ERCC3, GTF2H1
  CAK = complex of MNAT1, CCNH, CDK7
  CCNK:CDK12:Elongation Complex at DNA Repair Genes = complex of Elongation Complex at DNA Repair Genes, CCNK:CDK12
References, PMID: 25561469, 22012619, 25712099, 25429106
Leads to: step 3

Step 3: CDK12 phosphorylates RNA Pol II CTD at DNA repair genes
ATP + CCNK:CDK12:Elongation Complex at DNA Repair Genes → ADP + CCNK:CDK12:CDK12-Phosphorylated Elongation Complex at DNA repair genes
Location: nucleoplasm
Catalysed by: CCNK:CDK12:Elongation Complex at DNA Repair Genes, cyclin-dependent protein serine/threonine kinase activity (active unit: CCNK:CDK12) (EC 2.7.11.22)
Where:
  CCNK:CDK12:CDK12-Phosphorylated Elongation Complex at DNA repair genes = complex of CDK12-Phosphorylated Elongation Complex, CCNK:CDK12
  CDK12-Phosphorylated Elongation Complex = complex of FACT complex, ELL, Elongin Complex, TFIIH, TCEA1, CDK12-phosphorylated RNA Pol II at DNA repair genes
  CDK12-phosphorylated RNA Pol II at DNA repair genes = complex of CTDP1, NELF complex, DSIF complex, P-TEFb complex, Ghost homologue of Nascent mRNAs of DNA repair genes regulated by CDK12, p-3S-RNA Pol II:TFIIF, Ghost homologue of DNA repair genes regulated by CDK12
  p-3S-RNA Pol II:TFIIF = complex of RNA Polymerase II holoenzyme complex phosphorylated by CDK12, TFIIF
  RNA Polymerase II holoenzyme complex phosphorylated by CDK12 = complex of POLR2J, POLR2D, POLR2C, POLR2K, POLR2F, POLR2E, POLR2H, POLR2L, POLR2B, POLR2G, POLR2I, p-3S-POLR2A
  p-3S-POLR2A: with 3 x O-phospho-L-serine
References, PMID: 25561469, 22012619, 22988298, 25429106, 24662513

Step 4: CCNK binds CDK13
CCNK + CDK13 → CCNK:CDK13
Location: nucleoplasm
Where:
  CCNK:CDK13 = complex of CCNK, CDK13
References, PMID: 22012619

Genes (44): A0A8W4FIM7, CCNH, CCNK, CCNT1, CCNT2, CDK12, CDK13, CDK7, CDK9, CTDP1, ELL, ELOA, ELOB, ERCC2, ERCC3, F1RQW5, GTF2F1, GTF2F2, GTF2H1, GTF2H2C, GTF2H3, GTF2H4, GTF2H5, MNAT1, NELFA, NELFB, NELFCD, POLR2A, POLR2B, POLR2C, POLR2D, POLR2E, POLR2F, POLR2G, POLR2H, POLR2I, POLR2J, POLR2K, POLR2L, SSRP1, SUPT16H, SUPT4H1, SUPT5H, TCEA1

These steps make up the pathway: TP53 Regulates Transcription of DNA Repair Genes
Reactome R-SSC-6796648

Parent pathway: Transcriptional Regulation by TP53

References, PMID: 11988847, 12170774, 18187580, 9858527, 15781865, 9063748, 12771027, 11971958, 22012619, 26773055, 25712099, 23139867, 20096807, 24662513, 25429106, 10984493, 22988298, 11350971